TRNA-queuosine biosynthesis in Flavobacterium fontis

Class: tRNA modification. Proteins placed by automatic annotation (unreviewed entries).

Member: tRNA-guanosine(34) preQ1 transglycosylase (EC 2.4.2.29). Genes: tgt (SAMN05444377_11220, A0A1M5CJU4)
  7-aminomethyl-7-carbaguanine + guanosine(34) in tRNA = 7-aminomethyl-7-carbaguanosine(34) in tRNA + guanine [RHEA:24104]
Member: S-adenosylmethionine:tRNA ribosyltransferase-isomerase (EC 2.4.99.17). Genes: queA (SAMN05444377_102141, A0A1M4XRF1)
  7-aminomethyl-7-carbaguanosine(34) in tRNA + S-adenosyl-L-methionine = epoxyqueuosine(34) in tRNA + adenine + L-methionine + 2 H(+) [RHEA:32155]
Member: epoxyqueuosine reductase (EC 1.17.99.6). Genes: queG (SAMN05444377_10959, A0A1M5BS57)
  epoxyqueuosine(34) in tRNA + AH2 = queuosine(34) in tRNA + A + H2O [RHEA:32159]
